Pathway: Terpenoid backbone biosynthesis - Monopterus albus (swamp eel)
KEGG pathway malb00900
Organism: Monopterus albus (swamp eel) (Eukaryotes > Animals > Fishes > other Teleostei)
The steps and any description are KEGG's general ones. This genome's genes are matched to them by orthology.
Class: Metabolism > Metabolism of terpenoids and polyketides

C5 isoprenoid biosynthesis, mevalonate pathway (module M00095, complete in this genome):
(1) Acetyl-CoA <=> Acetoacetyl-CoA. 2 Acetyl-CoA <=> CoA + Acetoacetyl-CoA (R00238, EC 2.3.1.9). Catalysed by acetyl-CoA C-acetyltransferase: acat2 (109953076), acat1 (109972891).
(2) Acetoacetyl-CoA + Acetyl-CoA => (S)-3-Hydroxy-3-methylglutaryl-CoA. (S)-3-Hydroxy-3-methylglutaryl-CoA + CoA <=> Acetyl-CoA + H2O + Acetoacetyl-CoA (R01978, EC 2.3.3.10). Catalysed by hydroxymethylglutaryl-CoA synthase: hmgcs1 (109960743).
(3) (S)-3-Hydroxy-3-methylglutaryl-CoA => (R)-Mevalonate. (R)-Mevalonate + CoA + 2 NADP+ <=> (S)-3-Hydroxy-3-methylglutaryl-CoA + 2 NADPH + 2 H+ (R02082, EC 1.1.1.34). Catalysed by hydroxymethylglutaryl-CoA reductase (NADPH): 109959666, 109967764.
(4) (R)-Mevalonate => (R)-5-Phosphomevalonate. ATP + (R)-Mevalonate <=> ADP + (R)-5-Phosphomevalonate (R02245, EC 2.7.1.36). Catalysed by mevalonate kinase: mvk (109956958).
(5) (R)-5-Phosphomevalonate => (R)-5-Diphosphomevalonate. ATP + (R)-5-Phosphomevalonate <=> ADP + (R)-5-Diphosphomevalonate (R03245, EC 2.7.4.2). Catalysed by phosphomevalonate kinase: pmvk (109970895).
(6) (R)-5-Diphosphomevalonate => Isopentenyl diphosphate. ATP + (R)-5-Diphosphomevalonate <=> ADP + Orthophosphate + Isopentenyl diphosphate + CO2 (R01121, EC 4.1.1.33). Catalysed by diphosphomevalonate decarboxylase: mvda (109965059).
(7) Isopentenyl diphosphate <=> Dimethylallyl diphosphate (R01123, EC 5.3.3.2). Catalysed by isopentenyl-diphosphate Delta-isomerase: idi1 (109965110).

C10-C20 isoprenoid biosynthesis, non-plant eukaryotes (module M00367, complete in this genome):
(1) Dimethylallyl diphosphate + Isopentenyl diphosphate => Geranyl diphosphate. Dimethylallyl diphosphate + Isopentenyl diphosphate <=> Diphosphate + Geranyl diphosphate (R01658, EC 2.5.1.1). Catalysed by farnesyl diphosphate synthase: fdps (109964077); geranylgeranyl diphosphate synthase, type III: ggps1 (109962000).
(2) Geranyl diphosphate + Isopentenyl diphosphate => trans,trans-Farnesyl diphosphate. Geranyl diphosphate + Isopentenyl diphosphate <=> Diphosphate + trans,trans-Farnesyl diphosphate (R02003, EC 2.5.1.10). Catalysed by farnesyl diphosphate synthase: fdps; geranylgeranyl diphosphate synthase, type III: ggps1.
(3) trans,trans-Farnesyl diphosphate + Isopentenyl diphosphate => Geranylgeranyl diphosphate. trans,trans-Farnesyl diphosphate + Isopentenyl diphosphate <=> Diphosphate + Geranylgeranyl diphosphate (R02061, EC 2.5.1.29). Catalysed by geranylgeranyl diphosphate synthase, type III: ggps1.

Further reactions:
- trans,trans-Farnesyl diphosphate => ditrans,polycis-Polyprenyl diphosphate. trans,trans-Farnesyl diphosphate + n Isopentenyl diphosphate <=> ditrans,polycis-Polyprenyl diphosphate + n Diphosphate (R05556, EC 2.5.1.87). Catalysed by ditrans,polycis-polyprenyl diphosphate synthase: dhdds (109954705); dehydrodolichyl diphosphate syntase complex subunit NUS1: nus1 (109966584).
- trans,trans-Farnesyl diphosphate => all-trans-Decaprenyl diphosphate. trans,trans-Farnesyl diphosphate + 7 Isopentenyl diphosphate <=> all-trans-Decaprenyl diphosphate + 7 Diphosphate (R09249, EC 2.5.1.91). Catalysed by decaprenyl-diphosphate synthase subunit 1: pdss1 (109961550); decaprenyl-diphosphate synthase subunit 2: pdss2 (109972822).
- trans,trans-Farnesyl diphosphate => S-Farnesyl protein. trans,trans-Farnesyl diphosphate + Protein-cysteine <=> S-Farnesyl protein + Diphosphate (R09844, EC 2.5.1.58). Catalysed by protein farnesyltransferase subunit beta: fntb (109962295); protein farnesyltransferase/geranylgeranyltransferase type-1 subunit alpha: fnta (109957583).
- S-Farnesyl protein => Protein C-terminal S-farnesyl-L-cysteine. S-Farnesyl protein + H2O <=> Protein C-terminal S-farnesyl-L-cysteine + Peptide (R09845, EC 3.4.24.84). Catalysed by STE24 endopeptidase: zmpste24 (109955055); intramembrane prenyl-peptidase: rce1a (109957242).
- Protein C-terminal S-farnesyl-L-cysteine => Protein C-terminal S-farnesyl-L-cysteine methyl ester. S-Adenosyl-L-methionine + Protein C-terminal S-farnesyl-L-cysteine <=> S-Adenosyl-L-homocysteine + Protein C-terminal S-farnesyl-L-cysteine methyl ester (R04496, EC 2.1.1.100). Catalysed by protein-S-isoprenylcysteine O-methyltransferase: icmt (109951050).
- Farnesylcysteine => 2-trans,6-trans-Farnesal. Farnesylcysteine + Oxygen + H2O <=> 2-trans,6-trans-Farnesal + L-Cysteine + Hydrogen peroxide (R09562, EC 1.8.3.5, 1.8.3.6). Catalysed by prenylcysteine oxidase / farnesylcysteine lyase: pcyox1l (109960018), pcyox1 (109963438).

Modules complete in this genome:
- C10-C20 isoprenoid biosynthesis, non-plant eukaryotes (M00367)
- C5 isoprenoid biosynthesis, mevalonate pathway (M00095)
